Pyrimidine metabolism - Methanosalsum zhilinae
KEGG pathway mzh00240
Organism: Methanosalsum zhilinae (Prokaryotes > Archaea > Methanobacteriota > Methanosalsum)
Projected from a reference pathway through KEGG orthologs, so not all of it need apply to this organism.
Class: Metabolism > Nucleotide metabolism

De novo pyrimidine biosynthesis, glutamine (+ PRPP) => UMP (module M00051, complete in this genome)
1. L-Glutamine => Carbamoyl phosphate. 2 ATP + L-Glutamine + HCO3- + H2O <=> 2 ADP + Orthophosphate + L-Glutamate + Carbamoyl phosphate (R00575, EC 6.3.5.5). Catalysed by carbamoyl-phosphate synthase large subunit: Mzhil_0659; carbamoyl-phosphate synthase small subunit: Mzhil_0658.
2. Carbamoyl phosphate => N-Carbamoyl-L-aspartate. Carbamoyl phosphate + L-Aspartate <=> Orthophosphate + N-Carbamoyl-L-aspartate (R01397, EC 2.1.3.2). Catalysed by aspartate carbamoyltransferase catalytic subunit: Mzhil_0310; aspartate carbamoyltransferase regulatory subunit: Mzhil_0309.
3. N-Carbamoyl-L-aspartate <=> (S)-Dihydroorotate. (S)-Dihydroorotate + H2O <=> N-Carbamoyl-L-aspartate (R01993, EC 3.5.2.3). Catalysed by dihydroorotase: Mzhil_0226.
4. (S)-Dihydroorotate <=> Orotate. (S)-Dihydroorotate + NAD+ <=> Orotate + H+ + NADH (R01869, EC 1.3.1.14). Catalysed by dihydroorotate dehydrogenase electron transfer subunit: Mzhil_1499; dihydroorotate dehydrogenase (NAD+) catalytic subunit: Mzhil_1498.
5. Orotate + 5-Phospho-alpha-D-ribose 1-diphosphate <=> Orotidine 5'-phosphate. Orotidine 5'-phosphate + Diphosphate <=> Orotate + 5-Phospho-alpha-D-ribose 1-diphosphate (R01870, EC 2.4.2.10). Catalysed by orotate phosphoribosyltransferase: Mzhil_0624.
6. Orotidine 5'-phosphate => UMP. Orotidine 5'-phosphate <=> UMP + CO2 (R00965, EC 4.1.1.23). Catalysed by orotidine-5'-phosphate decarboxylase: Mzhil_1232.

Pyrimidine ribonucleotide biosynthesis, UMP => UDP/UTP,CDP/CTP (module M00052, complete in this genome)
1. UMP <=> UDP. ATP + UMP <=> ADP + UDP (R00158, EC 2.7.4.22). Catalysed by uridylate kinase: Mzhil_1978.
2. UDP <=> UTP. ATP + UDP <=> ADP + UTP (R00156, EC 2.7.4.6). Catalysed by nucleoside-diphosphate kinase: Mzhil_1255.
3. UTP => CTP. ATP + UTP + Ammonia <=> ADP + Orthophosphate + CTP (R00571, EC 6.3.4.2). Catalysed by CTP synthase: Mzhil_1584. Alternatively: ATP + UTP + L-Glutamine + H2O <=> ADP + Orthophosphate + CTP + L-Glutamate (R00573, EC 6.3.4.2). Catalysed by CTP synthase: Mzhil_1584.
4. CTP <=> CDP. ATP + CDP <=> ADP + CTP (R00570, EC 2.7.4.6). Catalysed by nucleoside-diphosphate kinase: Mzhil_1255.

Pyrimidine deoxyribonucleotide biosynthesis, UDP => dTTP (module M00938, partly present)
1. UDP => dUDP. Reaction R02018. No gene is listed for this step.
2. dUDP <=> dUTP. ATP + dUDP <=> ADP + dUTP (R02331, EC 2.7.4.6). Catalysed by nucleoside-diphosphate kinase: Mzhil_1255.
3. dUTP => dUMP. dUTP + H2O <=> dUMP + Diphosphate (R02100, EC 3.6.1.23). Catalysed by dUTP diphosphatase: Mzhil_0255.
4. dUMP => dTMP. dUMP + 5,10-Methylenetetrahydrofolate <=> Dihydrofolate + dTMP (R02101, EC 2.1.1.45). Catalysed by thymidylate synthase: Mzhil_0859.
5. dTMP => dTDP. ATP + dTMP <=> ADP + dTDP (R02094, EC 2.7.4.9). Catalysed by dTMP kinase: Mzhil_0379.
6. dTDP <=> dTTP. ATP + dTDP <=> ADP + dTTP (R02093, EC 2.7.4.6). Catalysed by nucleoside-diphosphate kinase: Mzhil_1255.

Further reactions
  UMP => Uridine. UMP + H2O <=> Uridine + Orthophosphate (R00963, EC 3.1.3.5). Catalysed by 5'/3'-nucleotidase: Mzhil_1673.
  UMP => Uracil. UMP + Orthophosphate <=> Uracil + D-Ribose 1,5-bisphosphate (R10838, EC 2.4.2.57). Catalysed by AMP phosphorylase: Mzhil_0675.
  dUMP => dUDP. ATP + dUMP <=> ADP + dUDP (R02098, EC 2.7.4.9). Catalysed by dTMP kinase: Mzhil_0379.
  dUMP => Deoxyuridine. dUMP + H2O <=> Deoxyuridine + Orthophosphate (R02102, EC 3.1.3.5). Catalysed by 5'/3'-nucleotidase: Mzhil_1673.
  dTMP => Thymidine. dTMP + H2O <=> Thymidine + Orthophosphate (R01569, EC 3.1.3.5). Catalysed by 5'/3'-nucleotidase: Mzhil_1673.
  UTP => dUTP. UTP + Formate <=> dUTP + CO2 + H2O (R11635, EC 1.1.98.6). Catalysed by ribonucleoside-triphosphate reductase (formate): Mzhil_0281, Mzhil_1702.
  Cytosine => Uracil. Cytosine + H2O <=> Uracil + Ammonia (R00974, EC 3.5.4.1). Catalysed by cytosine/creatinine deaminase: Mzhil_1452.
  Cytidine => CMP. ATP + Cytidine <=> ADP + CMP (R00513, EC 2.7.1.213). Catalysed by nucleoside kinase: Mzhil_0761.
  CMP => Cytidine. CMP + H2O <=> Cytidine + Orthophosphate (R00511, EC 3.1.3.5). Catalysed by 5'/3'-nucleotidase: Mzhil_1673.
  CMP <=> CDP. ATP + CMP <=> ADP + CDP (R00512, EC 2.7.4.25). Catalysed by CMP/dCMP kinase: Mzhil_1203.
  CMP => Cytosine. CMP + Orthophosphate <=> Cytosine + D-Ribose 1,5-bisphosphate (R10837, EC 2.4.2.57). Catalysed by AMP phosphorylase: Mzhil_0675.
  dCDP <=> dCTP. ATP + dCDP <=> ADP + dCTP (R02326, EC 2.7.4.6). Catalysed by nucleoside-diphosphate kinase: Mzhil_1255.
  dCMP => dUMP. dCMP + H2O <=> dUMP + Ammonia (R01663, EC 3.5.4.12). Catalysed by dCMP deaminase: Mzhil_1734.
  dCMP => Deoxycytidine. dCMP + H2O <=> Deoxycytidine + Orthophosphate (R01664, EC 3.1.3.5). Catalysed by 5'/3'-nucleotidase: Mzhil_1673.
  dCMP <=> dCDP. ATP + dCMP <=> ADP + dCDP (R01665, EC 2.7.4.25). Catalysed by CMP/dCMP kinase: Mzhil_1203.
  2'-Deoxy-5-hydroxymethylcytidine-5'-diphosphate => 2'-Deoxy-5-hydroxymethylcytidine-5'-triphosphate. 2'-Deoxy-5-hydroxymethylcytidine-5'-diphosphate + ATP <=> 2'-Deoxy-5-hydroxymethylcytidine-5'-triphosphate + ADP (R00139, EC 2.7.4.6). Catalysed by nucleoside-diphosphate kinase: Mzhil_1255.
  CTP => dCTP. CTP + Formate <=> dCTP + CO2 + H2O (R11636, EC 1.1.98.6). Catalysed by ribonucleoside-triphosphate reductase (formate): Mzhil_0281, Mzhil_1702.
  5-Methylcytosine => Thymine. 5-Methylcytosine + H2O <=> Thymine + Ammonia (R01411, EC 3.5.4.1). Catalysed by cytosine/creatinine deaminase: Mzhil_1452.
  3'-UMP => Uridine. 3'-UMP + H2O <=> Uridine + Orthophosphate (R01877, EC 3.1.3.6). Catalysed by 5'/3'-nucleotidase: Mzhil_1673.
  3'-CMP => Cytidine. 3'-CMP + H2O <=> Cytidine + Orthophosphate (R02370, EC 3.1.3.6). Catalysed by 5'/3'-nucleotidase: Mzhil_1673.

Modules complete in this genome
  De novo pyrimidine biosynthesis, glutamine (+ PRPP) => UMP (M00051)
  Pyrimidine ribonucleotide biosynthesis, UMP => UDP/UTP,CDP/CTP (M00052)
  Pentose bisphosphate pathway (nucleoside degradation), archaea, nucleoside/NMP => 3-PGA/glycerone phosphate (M00968)
